L-arginine degradation via AST pathway in Sphingomonas lenta

Class: Amino-acid degradation. Proteins placed by automatic annotation (unreviewed entries).

Sub-pathway: L-glutamate and succinate from L-arginine
Step 2 of 5: N-succinylarginine dihydrolase (EC 3.5.3.23). Genes: astB (CKY28_03645, A0A2A2SJA8)
  N(2)-succinyl-L-arginine + 2 H2O + 2 H(+) = N(2)-succinyl-L-ornithine + 2 NH4(+) + CO2 [RHEA:19533]
